Carbapenem biosynthesis - Microbulbifer sp. THAF38
KEGG pathway mict00332
Organism: Microbulbifer sp. THAF38 (Prokaryotes > Bacteria > other Gammaproteobacteria > Microbulbifer)
Projected from a reference pathway through KEGG orthologs, so not all of it need apply to this organism.
Class: Metabolism > Biosynthesis of other secondary metabolites

[Reactions]
* L-Glutamate => L-Glutamyl 5-phosphate. ATP + L-Glutamate <=> ADP + L-Glutamyl 5-phosphate (R00239, EC 2.7.2.11). Catalysed by glutamate 5-kinase: proB (FIU95_02615).
* L-Glutamyl 5-phosphate => L-Glutamate 5-semialdehyde. L-Glutamate 5-semialdehyde + Orthophosphate + NADP+ <=> L-Glutamyl 5-phosphate + NADPH + H+ (R03313, EC 1.2.1.41). Catalysed by glutamate-5-semialdehyde dehydrogenase: proA (FIU95_16510).
